Organism: Prasinoderma coloniale
Source: MapMan bin assignment (PLAZA 5.0)

Component TRAPPC13 (1):
PRCOL_00003805

MapMan bin: Vesicle trafficking > post-Golgi trafficking > vesicle tethering > TRAPP-II complex-specific components
Identifier: 22.3.4.6
Parent bin: Vesicle trafficking > post-Golgi trafficking > vesicle tethering
Child terms with annotated genes: Vesicle trafficking > post-Golgi trafficking > vesicle tethering > TRAPP-II complex-specific components > component TRAPPC13 (1)
